# Purine metabolism - Thiothrix unzii
KEGG pathway tun00230
Organism: Thiothrix unzii (Prokaryotes > Bacteria > other Gammaproteobacteria > Thiothrix)
The steps and any description are KEGG's general ones. This genome's genes are matched to them by orthology.
Only part of this genome's gene assignments is listed here.
Class: Metabolism > Nucleotide metabolism

[De novo purine biosynthesis, PRPP + glutamine => IMP (module M00048, complete in this genome)]
1. 5-Phospho-alpha-D-ribose 1-diphosphate + L-Glutamine => 5-Phosphoribosylamine. 5-Phosphoribosylamine + Diphosphate + L-Glutamate <=> L-Glutamine + 5-Phospho-alpha-D-ribose 1-diphosphate + H2O (R01072, EC 2.4.2.14). Catalysed by amidophosphoribosyltransferase: purF (J9260_12975).
2. 5-Phosphoribosylamine => 5'-Phosphoribosylglycinamide. ATP + 5-Phosphoribosylamine + Glycine <=> ADP + Orthophosphate + 5'-Phosphoribosylglycinamide (R04144, EC 6.3.4.13). Catalysed by phosphoribosylamine---glycine ligase: purD (J9260_17100).
3. 5'-Phosphoribosylglycinamide => 5'-Phosphoribosyl-N-formylglycinamide. 10-Formyltetrahydrofolate + 5'-Phosphoribosylglycinamide <=> Tetrahydrofolate + 5'-Phosphoribosyl-N-formylglycinamide (R04325, EC 2.1.2.2). Catalysed by phosphoribosylglycinamide formyltransferase 1: purN (J9260_08355). Alternatively: Formate + ATP + 5'-Phosphoribosylglycinamide <=> ADP + Orthophosphate + 5'-Phosphoribosyl-N-formylglycinamide (R06974, EC 6.3.1.21). Catalysed by phosphoribosylglycinamide formyltransferase 2: purT (J9260_14880).
4. 5'-Phosphoribosyl-N-formylglycinamide => 2-(Formamido)-N1-(5'-phosphoribosyl)acetamidine. ATP + 5'-Phosphoribosyl-N-formylglycinamide + L-Glutamine + H2O <=> ADP + Orthophosphate + 2-(Formamido)-N1-(5'-phosphoribosyl)acetamidine + L-Glutamate (R04463, EC 6.3.5.3). Catalysed by phosphoribosylformylglycinamidine synthase: purL (J9260_03965).
5. 2-(Formamido)-N1-(5'-phosphoribosyl)acetamidine => Aminoimidazole ribotide. ATP + 2-(Formamido)-N1-(5'-phosphoribosyl)acetamidine <=> ADP + Orthophosphate + Aminoimidazole ribotide (R04208, EC 6.3.3.1). Catalysed by phosphoribosylformylglycinamidine cyclo-ligase: purM (J9260_08350).
6. Aminoimidazole ribotide => 5-Carboxyamino-1-(5-phospho-D-ribosyl)imidazole. ATP + Aminoimidazole ribotide + HCO3- <=> ADP + Orthophosphate + 5-Carboxyamino-1-(5-phospho-D-ribosyl)imidazole (R07404, EC 6.3.4.18). Catalysed by 5-(carboxyamino)imidazole ribonucleotide synthase: J9260_00670.
7. 5-Carboxyamino-1-(5-phospho-D-ribosyl)imidazole <=> 1-(5-Phospho-D-ribosyl)-5-amino-4-imidazolecarboxylate (R07405, EC 5.4.99.18). Catalysed by 5-(carboxyamino)imidazole ribonucleotide mutase: purE (J9260_00680).
8. 1-(5-Phospho-D-ribosyl)-5-amino-4-imidazolecarboxylate <=> 1-(5'-Phosphoribosyl)-5-amino-4-(N-succinocarboxamide)-imidazole. ATP + 1-(5-Phospho-D-ribosyl)-5-amino-4-imidazolecarboxylate + L-Aspartate <=> ADP + Orthophosphate + 1-(5'-Phosphoribosyl)-5-amino-4-(N-succinocarboxamide)-imidazole (R04591, EC 6.3.2.6). Catalysed by phosphoribosylaminoimidazole-succinocarboxamide synthase: J9260_00685.
9. 1-(5'-Phosphoribosyl)-5-amino-4-(N-succinocarboxamide)-imidazole <=> 1-(5'-Phosphoribosyl)-5-amino-4-imidazolecarboxamide. 1-(5'-Phosphoribosyl)-5-amino-4-(N-succinocarboxamide)-imidazole <=> Fumarate + 1-(5'-Phosphoribosyl)-5-amino-4-imidazolecarboxamide (R04559, EC 4.3.2.2). Catalysed by adenylosuccinate lyase: purB (J9260_11395).
10. 1-(5'-Phosphoribosyl)-5-amino-4-imidazolecarboxamide => 1-(5'-Phosphoribosyl)-5-formamido-4-imidazolecarboxamide. 10-Formyltetrahydrofolate + 1-(5'-Phosphoribosyl)-5-amino-4-imidazolecarboxamide <=> Tetrahydrofolate + 1-(5'-Phosphoribosyl)-5-formamido-4-imidazolecarboxamide (R04560, EC 2.1.2.3). Catalysed by phosphoribosylaminoimidazolecarboxamide formyltransferase / IMP cyclohydrolase: purH (J9260_10055).
11. 1-(5'-Phosphoribosyl)-5-formamido-4-imidazolecarboxamide <=> IMP. IMP + H2O <=> 1-(5'-Phosphoribosyl)-5-formamido-4-imidazolecarboxamide (R01127, EC 3.5.4.10). Catalysed by phosphoribosylaminoimidazolecarboxamide formyltransferase / IMP cyclohydrolase: purH.

[Guanine ribonucleotide biosynthesis, IMP => GDP,GTP (module M00050, complete in this genome)]
1. IMP => Xanthosine 5'-phosphate. IMP + NAD+ + H2O <=> Xanthosine 5'-phosphate + NADH + H+ (R01130, EC 1.1.1.205). Catalysed by IMP dehydrogenase: guaB (J9260_10290).
2. Xanthosine 5'-phosphate => GMP. ATP + Xanthosine 5'-phosphate + Ammonia <=> AMP + Diphosphate + GMP (R01230, EC 6.3.5.2). Catalysed by GMP synthase (glutamine-hydrolysing): J9260_06530, guaA (J9260_10285). Alternatively: ATP + Xanthosine 5'-phosphate + L-Glutamine + H2O <=> AMP + Diphosphate + GMP + L-Glutamate (R01231, EC 6.3.5.2). Catalysed by GMP synthase (glutamine-hydrolysing): J9260_06530, guaA.
3. GMP <=> GDP. ATP + GMP <=> ADP + GDP (R00332, EC 2.7.4.8). Catalysed by guanylate kinase: gmk (J9260_01415).
4. GDP <=> GTP. ATP + GDP <=> ADP + GTP (R00330, EC 2.7.4.6). Catalysed by nucleoside-diphosphate kinase: ndk (J9260_08955).

[Adenine ribonucleotide biosynthesis, IMP => ADP,ATP (module M00049, complete in this genome)]
1. IMP => N6-(1,2-Dicarboxyethyl)-AMP. GTP + IMP + L-Aspartate <=> GDP + Orthophosphate + N6-(1,2-Dicarboxyethyl)-AMP (R01135, EC 6.3.4.4). Catalysed by adenylosuccinate synthase: J9260_04505.
2. N6-(1,2-Dicarboxyethyl)-AMP => AMP. N6-(1,2-Dicarboxyethyl)-AMP <=> Fumarate + AMP (R01083, EC 4.3.2.2). Catalysed by adenylosuccinate lyase: purB.
3. AMP <=> ADP. ATP + AMP <=> 2 ADP (R00127, EC 2.7.4.3). Catalysed by adenylate kinase: adk (J9260_16730).
4. ADP <=> ATP. ATP + NDP <=> ADP + Nucleoside triphosphate (R00331, EC 2.7.4.6). Catalysed by nucleoside-diphosphate kinase: ndk.

[Deoxyribonucleotide biosynthesis, ADP/GDP/CDP/UDP => dATP/dGTP/dCTP/dUTP (module M00053, complete in this genome)]
1. ADP => dADP. dADP + Thioredoxin disulfide + H2O <=> Thioredoxin + ADP (R02017, EC 1.17.4.1). Catalysed by ribonucleoside-diphosphate reductase alpha chain: J9260_17405; ribonucleoside-diphosphate reductase beta chain: J9260_17420.
2. dADP <=> dATP. ATP + dADP <=> ADP + dATP (R01137, EC 2.7.4.6). Catalysed by nucleoside-diphosphate kinase: ndk.
3. New starting compound: GDP => dGDP. dGDP + Thioredoxin disulfide + H2O <=> GDP + Thioredoxin (R02019, EC 1.17.4.1). Catalysed by ribonucleoside-diphosphate reductase alpha chain: J9260_17405; ribonucleoside-diphosphate reductase beta chain: J9260_17420.
4. dGDP <=> dGTP. ATP + dGDP <=> ADP + dGTP (R01857, EC 2.7.4.6). Catalysed by nucleoside-diphosphate kinase: ndk.
5. New starting compound: CDP => dCDP. dCDP + Thioredoxin disulfide + H2O <=> Thioredoxin + CDP (R02024, EC 1.17.4.1). Catalysed by ribonucleoside-diphosphate reductase alpha chain: J9260_17405; ribonucleoside-diphosphate reductase beta chain: J9260_17420.
6. dCDP => dCTP. ATP + dCDP <=> ADP + dCTP (R02326, EC 2.7.4.6). Catalysed by nucleoside-diphosphate kinase: ndk.
7. New starting compound: UDP => dUDP. dUDP + Thioredoxin disulfide + H2O <=> Thioredoxin + UDP (R02018, EC 1.17.4.1). Catalysed by ribonucleoside-diphosphate reductase alpha chain: J9260_17405; ribonucleoside-diphosphate reductase beta chain: J9260_17420.
8. dUDP => dUTP. ATP + dUDP <=> ADP + dUTP (R02331, EC 2.7.4.6). Catalysed by nucleoside-diphosphate kinase: ndk.

[Adenine ribonucleotide degradation, AMP => Urate (module M00958, partly present)]
1. AMP => IMP. Reaction R00181.
2. IMP => Inosine. IMP + H2O <=> Inosine + Orthophosphate (R01126, EC 3.1.3.5, 3.1.3.-). Catalysed by 5'-nucleotidase: J9260_13500; 5'/3'-nucleotidase: surE (J9260_13435); GMP/IMP 5'-nucleotidase: yrfG (J9260_01420).
3. From the substrate of step 1: AMP => Adenosine. AMP + H2O <=> Adenosine + Orthophosphate (R00183, EC 3.1.3.5). Catalysed by 5'-nucleotidase: J9260_13500; 5'/3'-nucleotidase: surE.
4. Adenosine => Inosine. Adenosine + H2O <=> Inosine + Ammonia (R01560, EC 3.5.4.4). Catalysed by purine-nucleoside/S-methyl-5'-thioadenosine phosphorylase / adenosine deaminase: pgeF (J9260_07075).
5. Inosine <=> Hypoxanthine. Inosine + Orthophosphate <=> Hypoxanthine + alpha-D-Ribose 1-phosphate (R01863, EC 2.4.2.1). Catalysed by purine-nucleoside/S-methyl-5'-thioadenosine phosphorylase / adenosine deaminase: pgeF; purine/pyrimidine-nucleoside phosphorylase: J9260_08360.
6. Hypoxanthine => Xanthine. Reaction R01768 or R01769.
7. Xanthine => Urate. Reaction R02103 or R02107.

[Guanine ribonucleotide degradation, GMP => Urate (module M00959, partly present)]
1. GMP => Guanosine. GMP + H2O <=> Guanosine + Orthophosphate (R01227, EC 3.1.3.5, 3.1.3.-). Catalysed by 5'-nucleotidase: J9260_13500; 5'/3'-nucleotidase: surE; GMP/IMP 5'-nucleotidase: yrfG.
2. Guanosine <=> Guanine. Guanosine + Orthophosphate <=> Guanine + alpha-D-Ribose 1-phosphate (R02147, EC 2.4.2.1). Catalysed by purine-nucleoside/S-methyl-5'-thioadenosine phosphorylase / adenosine deaminase: pgeF; purine/pyrimidine-nucleoside phosphorylase: J9260_08360.
3. Guanine => Xanthine. Reaction R01676.
4. Xanthine => Urate. Reaction R02103 or R02107.

[Further reactions]
- D-Ribose 5-phosphate => 5-Phospho-alpha-D-ribose 1-diphosphate. ATP + D-Ribose 5-phosphate <=> AMP + 5-Phospho-alpha-D-ribose 1-diphosphate (R01049, EC 2.7.6.1). Catalysed by ribose-phosphate pyrophosphokinase: J9260_10445.
- Hypoxanthine => IMP. IMP + Diphosphate <=> Hypoxanthine + 5-Phospho-alpha-D-ribose 1-diphosphate (R01132, EC 2.4.2.8). Catalysed by hypoxanthine phosphoribosyltransferase: J9260_09660.
- dAMP <=> dADP. ATP + dAMP <=> ADP + dADP (R01547, EC 2.7.4.3). Catalysed by adenylate kinase: adk.
- dAMP <=> Deoxyadenosine. dAMP + H2O <=> Deoxyadenosine + Orthophosphate (R02088, EC 3.1.3.5). Catalysed by 5'-nucleotidase: J9260_13500; 5'/3'-nucleotidase: surE.
- Adenosine <=> Adenine. Adenosine + Orthophosphate <=> Adenine + alpha-D-Ribose 1-phosphate (R01561, EC 2.4.2.1). Catalysed by purine-nucleoside/S-methyl-5'-thioadenosine phosphorylase / adenosine deaminase: pgeF; purine/pyrimidine-nucleoside phosphorylase: J9260_08360.
- Xanthine => Xanthosine 5'-phosphate. Xanthosine 5'-phosphate + Diphosphate <=> Xanthine + 5-Phospho-alpha-D-ribose 1-diphosphate (R02142, EC 2.4.2.8). Catalysed by hypoxanthine phosphoribosyltransferase: J9260_09660.
- Xanthosine 5'-phosphate => Xanthosine. Xanthosine 5'-phosphate + H2O <=> Xanthosine + Orthophosphate (R02719, EC 3.1.3.5). Catalysed by 5'-nucleotidase: J9260_13500; 5'/3'-nucleotidase: surE.
- Xanthosine <=> Xanthine. Xanthosine + Orthophosphate <=> Xanthine + alpha-D-Ribose 1-phosphate (R02297, EC 2.4.2.1). Catalysed by purine/pyrimidine-nucleoside phosphorylase: J9260_08360.
- P1,P4-Bis(5'-adenosyl)tetraphosphate => ADP. P1,P4-Bis(5'-adenosyl)tetraphosphate + H2O <=> 2 ADP (R00125, EC 3.6.1.41). Catalysed by bis(5'-nucleosyl)-tetraphosphatase (symmetrical): J9260_14970.
- ATP => AMP. ATP + H2O <=> AMP + Diphosphate (R00087, EC 3.6.1.9). Catalysed by nucleoside triphosphate diphosphatase: mazG (J9260_14675).
- ATP => 3',5'-Cyclic AMP. ATP <=> 3',5'-Cyclic AMP + Diphosphate (R00089, EC 4.6.1.1). Catalysed by adenylate cyclase: J9260_08225, J9260_13900, J9260_16175.
- 3',5'-Cyclic AMP => AMP. 3',5'-Cyclic AMP + H2O <=> AMP (R00191, EC 3.1.4.53). Catalysed by 3',5'-cyclic-AMP phosphodiesterase: J9260_17370.
- ATP => dATP. ATP + Formate <=> dATP + CO2 + H2O (R11634, EC 1.1.98.6). Catalysed by ribonucleoside-triphosphate reductase (formate): J9260_06335.
- Guanine => GMP. GMP + Diphosphate <=> Guanine + 5-Phospho-alpha-D-ribose 1-diphosphate (R01229, EC 2.4.2.8). Catalysed by hypoxanthine phosphoribosyltransferase: J9260_09660.
- dGTP => dGMP. dGTP + H2O <=> dGMP + Diphosphate (R01855, EC 3.6.1.-). Catalysed by XTP/dITP diphosphohydrolase: rdgB (J9260_00630).
- dGMP <=> Deoxyguanosine. dGMP + H2O <=> Deoxyguanosine + Orthophosphate (R01968, EC 3.1.3.5). Catalysed by 5'-nucleotidase: J9260_13500; 5'/3'-nucleotidase: surE.
- dGMP <=> dGDP. ATP + dGMP <=> ADP + dGDP (R02090, EC 2.7.4.8). Catalysed by guanylate kinase: gmk.
- N6-Succino-2-amino-2'-deoxyadenylate => dZMP. N6-Succino-2-amino-2'-deoxyadenylate <=> dZMP + Fumarate (R12851, EC 4.3.2.2). Catalysed by adenylosuccinate lyase: purB.
- dZMP => dZDP. dZMP + ATP <=> dZDP + ADP (R12852, EC 2.7.4.8). Catalysed by guanylate kinase: gmk.
- dZDP => dZTP. dZDP + ATP <=> dZTP + ADP (R12853, EC 2.7.4.6). Catalysed by nucleoside-diphosphate kinase: ndk.
- dGTP => Deoxyguanosine. dGTP + H2O <=> Deoxyguanosine + Triphosphate (R01856, EC 3.1.5.1). Catalysed by dGTPase: J9260_12700.
- GTP => GMP. GTP + H2O <=> GMP + Diphosphate (R00426, EC 3.6.1.9). Catalysed by nucleoside triphosphate diphosphatase: mazG.
- GTP => Guanosine 3'-diphosphate 5'-triphosphate. ATP + GTP <=> AMP + Guanosine 3'-diphosphate 5'-triphosphate (R00429, EC 2.7.6.5). Catalysed by GTP pyrophosphokinase: J9260_14455; GTP diphosphokinase / guanosine-3',5'-bis(diphosphate) 3'-diphosphatase: J9260_17165.
- Guanosine 3'-diphosphate 5'-triphosphate <=> Guanosine 3',5'-bis(diphosphate). Guanosine 3'-diphosphate 5'-triphosphate + H2O <=> Guanosine 3',5'-bis(diphosphate) + Orthophosphate (R03409, EC 3.6.1.11, 3.6.1.40). Catalysed by exopolyphosphatase / guanosine-5'-triphosphate,3'-diphosphate pyrophosphatase: ppx (J9260_17175).
- Guanosine 3',5'-bis(diphosphate) <=> GDP. Guanosine 3',5'-bis(diphosphate) + H2O <=> GDP + Diphosphate (R00336, EC 3.1.7.2). Catalysed by GTP diphosphokinase / guanosine-3',5'-bis(diphosphate) 3'-diphosphatase: J9260_17165.
- GTP => 3',5'-Cyclic GMP. GTP <=> 3',5'-Cyclic GMP + Diphosphate (R00434, EC 4.6.1.1). Catalysed by adenylate cyclase: J9260_08225, J9260_13900, J9260_16175.
- GTP => dGTP. GTP + Formate <=> dGTP + CO2 + H2O (R11633, EC 1.1.98.6). Catalysed by ribonucleoside-triphosphate reductase (formate): J9260_06335.
- IDP <=> ITP. ATP + IDP <=> ADP + ITP (R00722, EC 2.7.4.6). Catalysed by nucleoside-diphosphate kinase: ndk.
- ITP => IMP. ITP + H2O <=> IMP + Diphosphate (R00720, EC 3.6.1.66). Catalysed by XTP/dITP diphosphohydrolase: rdgB; nucleoside triphosphate diphosphatase: mazG.
- alpha-D-Ribose 1-phosphate <=> D-Ribose 5-phosphate (R01057, EC 5.4.2.2). Catalysed by phosphoglucomutase: J9260_06865.
- XTP => Xanthosine 5'-phosphate. XTP + H2O <=> Xanthosine 5'-phosphate + Diphosphate (R02720, EC 3.6.1.66). Catalysed by XTP/dITP diphosphohydrolase: rdgB.
- dIDP <=> dITP. ATP + dIDP <=> ADP + dITP (R03530, EC 2.7.4.6). Catalysed by nucleoside-diphosphate kinase: ndk.
- dITP => 2'-Deoxyinosine 5'-phosphate. dITP + H2O <=> 2'-Deoxyinosine 5'-phosphate + Diphosphate (R03531, EC 3.6.1.66). Catalysed by XTP/dITP diphosphohydrolase: rdgB.
- 3'-AMP => Adenosine. 3'-AMP + H2O <=> Adenosine + Orthophosphate (R01562, EC 3.1.3.6). Catalysed by 5'/3'-nucleotidase: surE.
- Guanosine 3'-phosphate => Guanosine. Guanosine 3'-phosphate + H2O <=> Guanosine + Orthophosphate (R02148, EC 3.1.3.6). Catalysed by 5'/3'-nucleotidase: surE.
- Sulfate => Adenylyl sulfate. ATP + Sulfate <=> Diphosphate + Adenylyl sulfate (R00529, EC 2.7.7.4). Catalysed by sulfate adenylyltransferase: J9260_01835, sat (J9260_16715).

[Modules complete in this genome]
- De novo purine biosynthesis, PRPP + glutamine => IMP (M00048)
- Adenine ribonucleotide biosynthesis, IMP => ADP,ATP (M00049)
- Guanine ribonucleotide biosynthesis, IMP => GDP,GTP (M00050)
- Deoxyribonucleotide biosynthesis, ADP/GDP/CDP/UDP => dATP/dGTP/dCTP/dUTP (M00053)
- PRPP biosynthesis, ribose-5P => PRPP (M00005)
